Organism: Mus musculus (translated from human by orthology)
Evidence: text mining, prediction, high-throughput screens or automatic expansion of pathway diagrams; not curated as such by hand

Text-mined or predicted regulation:
Transcription factors without a cited paper, each regulates transcription of [this gene product]: Esr1 [ENCODE-proximal]

Target: Mob2
Identifier: Q8VI63
Protein name: MOB kinase activator 2